Nucleotide Salvage Pathway in Desulfovibrio bizertensis DSM 18034
Subsystem of EMBL GEMs Desulfovibrio bizertensis DSM 18034, a genome-scale metabolic model of Desulfovibrio bizertensis DSM 18034. It holds 78 reactions and 44 genes.
The model file names no subsystems; reactions are grouped by the subsystem or pathway that their identifiers have in BiGG, VMH, KEGG or MetaCyc, so a group may be only a fragment of its pathway.

1. Adenylate kinase, EC 2.7.4.3
   AMP + ATP <-> 2 ADP  (cytosol)
   Genes: WP_078684799.1

2. Adentylate kinase (GTP), EC 2.7.4.4
   AMP + GTP <-> ADP + GDP  (cytosol)
   Genes: WP_078684799.1

3. Adenylate cyclase, EC 4.6.1.1
   ATP -> CAMP + Diphosphate  (cytosol)

4. 3',5'-cyclic-nucleotide phosphodiesterase, EC 3.1.4.53
   CAMP + H2O -> AMP + H+  (cytosol)
   Genes: WP_078684426.1

5. Ap4A synthetase, EC 2.7.7
   2 ATP + H+ -> P1,P4-Bis(5'-adenosyl) tetraphosphate + Diphosphate  (cytosol)
   Genes: WP_078685578.1

6. Ap4A hydrolase, EC 3.6.1.41
   P1,P4-Bis(5'-adenosyl) tetraphosphate + H2O -> 2 ADP + 2 H+  (cytosol)

7. ATP amine hydrolysis (spontaneous), EC 3.5.4.18
   ATP + H+ + H2O -> ITP + Ammonium  (cytosol)
   Genes: none (spontaneous)

8. Adentylate kinase (ITP)
   AMP + ITP <-> ADP + IDP  (cytosol)
   Genes: WP_078684799.1

9. Nucleoside-triphosphatase (ITP), EC 3.6.1.5
   H2O + ITP -> H+ + IDP + Phosphate  (cytosol)
   Genes: WP_078685661.1

10. Nucleoside triphosphate pyrophosphorylase (itp), EC 3.6.1.8
   H2O + ITP -> H+ + IMP + Diphosphate  (cytosol)
   Genes: WP_078685331.1 or WP_078685711.1

11. 5'-nucleotidase (IMP), EC 3.1.3.5
   H2O + IMP -> Inosine + Phosphate  (cytosol)
   Genes: WP_078683506.1

12. Purine-nucleoside phosphorylase (Inosine), EC 2.4.2.15
   Inosine + Phosphate <-> Hypoxanthine + Alpha-D-Ribose 1-phosphate  (cytosol)
   Genes: WP_078685161.1

13. Hypoxanthine dehydrogenase, EC 1.17.1.4
   H2O + Hypoxanthine + Nicotinamide adenine dinucleotide -> H+ + Nicotinamide adenine dinucleotide - reduced + Xanthine  (cytosol)
   Genes: WP_078683989.1 or WP_078683996.1

14. Purine-nucleoside phosphorylase (Xanthosine), EC 2.4.2.1
   Phosphate + Xanthosine <-> Alpha-D-Ribose 1-phosphate + Xanthine  (cytosol)
   Genes: WP_078685161.1

15. Purine-nucleoside phosphorylase (Adenosine), EC 2.4.2.1
   Adenosine + Phosphate <-> Adenine + Alpha-D-Ribose 1-phosphate  (cytosol)
   Genes: WP_078685161.1

16. Purine-nucleoside phosphorylase (Deoxyadenosine), EC 2.4.2.1
   Deoxyadenosine + Phosphate <-> 2-Deoxy-D-ribose 1-phosphate + Adenine  (cytosol)
   Genes: WP_078685161.1

17. Purine-nucleoside phosphorylase (Deoxyguanosine), EC 2.4.2.4
   Deoxyguanosine + Phosphate <-> 2-Deoxy-D-ribose 1-phosphate + Guanine  (cytosol)
   Genes: WP_078685161.1

18. Purine-nucleoside phosphorylase (Deoxyinosine), EC 2.4.2.4
   Deoxyinosine + Phosphate <-> 2-Deoxy-D-ribose 1-phosphate + Hypoxanthine  (cytosol)
   Genes: WP_078685161.1

19. Hypoxanthine phosphoribosyltransferase (Hypoxanthine), EC 2.4.2.8
   Hypoxanthine + 5-Phospho-alpha-D-ribose 1-diphosphate -> IMP + Diphosphate  (cytosol)
   Genes: WP_078683800.1 or WP_078685193.1

20. Guanine phosphoribosyltransferase, EC 2.4.2.8
   Guanine + 5-Phospho-alpha-D-ribose 1-diphosphate -> GMP + Diphosphate  (cytosol)
   Genes: WP_078683800.1 or WP_078685193.1

21. Guanylate kinase (GMP:ATP), EC 2.7.4.8
   ATP + GMP <-> ADP + GDP  (cytosol)
   Genes: WP_078685484.1

22. 5'-nucleotidase (GMP), EC 3.1.3.5
   GMP + H2O -> Guanosine + Phosphate  (cytosol)
   Genes: WP_078683506.1

23. Purine-nucleoside phosphorylase (Guanosine), EC 2.4.2.15
   Guanosine + Phosphate <-> Guanine + Alpha-D-Ribose 1-phosphate  (cytosol)
   Genes: WP_078685161.1

24. Xanthine dehydrogenase, EC 1.17.1.4
   H2O + Nicotinamide adenine dinucleotide + Xanthine -> H+ + Nicotinamide adenine dinucleotide - reduced + Urate  (cytosol)
   Genes: WP_078683989.1 or WP_078683996.1

25. Xanthine phosphoribosyltransferase, EC 2.4.2.8
   5-Phospho-alpha-D-ribose 1-diphosphate + Xanthine -> Diphosphate + Xanthosine 5'-phosphate  (cytosol)
   Genes: WP_078683800.1

26. 5'-nucleotidase (XMP), EC 3.1.3.5
   H2O + Xanthosine 5'-phosphate -> Phosphate + Xanthosine  (cytosol)
   Genes: WP_078683506.1

27. Cytosine deaminase, EC 3.5.4.1
   Cytosine + H+ + H2O -> Ammonium + Uracil  (cytosol)
   Genes: WP_078684856.1

28. Uracil phosphoribosyltransferase, EC 2.4.2.9
   5-Phospho-alpha-D-ribose 1-diphosphate + Uracil -> Diphosphate + UMP  (cytosol)
   Genes: WP_078683913.1 or WP_078684324.1

29. UMP kinase, EC 2.7.4.4
   ATP + UMP <-> ADP + UDP  (cytosol)
   Genes: WP_078684359.1 or WP_078685916.1

30. Cytidylate kinase (CMP), EC 2.7.4.25
   ATP + CMP <-> ADP + CDP  (cytosol)
   Genes: WP_078685916.1

31. Nucleoside-diphosphate kinase (ATP:CDP), EC 2.7.4.6
   ATP + CDP <-> ADP + CTP  (cytosol)
   Genes: WP_078684799.1 or WP_078685113.1

32. Nucleoside-triphosphatase (CTP), EC 3.6.1.5
   CTP + H2O -> CDP + H+ + Phosphate  (cytosol)
   Genes: WP_078685661.1

33. Pyruvate kinase(4), EC 2.7.1.40
   CDP + H+ + Phosphoenolpyruvate -> CTP + Pyruvate  (cytosol)
   Genes: WP_078683706.1

34. Nucleoside triphosphate pyrophosphorylase (ctp), EC 3.6.1.8
   CTP + H2O -> CMP + H+ + Diphosphate  (cytosol)
   Genes: WP_078683960.1 or WP_078685331.1

35. Ribonucleoside triphosphate reductase  CTP, EC 1.17.4.2
   CTP + Reduced thioredoxin -> DCTP + H2O + Oxidized thioredoxin  (cytosol)
   Genes: WP_078685151.1 or WP_078685264.1

36. Nucleoside-diphosphate kinase (ATP:dCDP), EC 2.7.4.6
   ATP + DCDP <-> ADP + DCTP  (cytosol)
   Genes: WP_078684799.1 or WP_078685113.1

37. Nucleoside triphosphate pyrophosphorylase (dctp), EC 3.6.1.65
   DCTP + H2O -> DCMP + H+ + Diphosphate  (cytosol)
   Genes: WP_078683960.1 or WP_078685331.1

38. Cytidylate kinase (dCMP), EC 2.7.4.25
   ATP + DCMP <-> ADP + DCDP  (cytosol)
   Genes: WP_078685916.1

39. 5'-nucleotidase (dCMP), EC 3.1.3.89
   DCMP + H2O -> Deoxycytidine + Phosphate  (cytosol)
   Genes: WP_078683506.1

40. Ribonucleoside-diphosphate reductase (CDP), EC 1.17.4.1
   CDP + Reduced thioredoxin -> DCDP + H2O + Oxidized thioredoxin  (cytosol)
   Genes: WP_078684690.1 or WP_078686103.1

41. Diguanylate cyclase
   2 GTP -> 2 Diphosphate + Cyclic diguanosine monophosphate  (cytosol)
   Genes: WP_078683401.1 or WP_078683580.1 or WP_078683847.1 or WP_078684388.1 or WP_078684668.1 or WP_078684836.1 or WP_078684966.1 or WP_078685075.1 or WP_078685677.1 or WP_078685695.1 or WP_078685851.1 or WP_078685896.1

42. GTP amine hydrolysis (spontaneous)
   GTP + H+ + H2O -> Ammonium + XTP  (cytosol)
   Genes: none (spontaneous)

43. Nucleoside triphosphate pyrophosphorylase (xtp), EC 3.6.1.66
   H2O + XTP -> H+ + Diphosphate + Xanthosine 5'-phosphate  (cytosol)
   Genes: WP_078685711.1

44. Linear diguanylate phosphodiesterase
   H2O + 5-Phosphoguanylyl(3->5)guanosine -> 2 GMP + H+  (cytosol)

45. Nucleoside-diphosphate kinase (ATP:GDP), EC 2.7.4.6
   ATP + GDP <-> ADP + GTP  (cytosol)
   Genes: WP_078684799.1 or WP_078685113.1

46. Nucleoside-diphosphate kinase (ATP:UDP), EC 2.7.4.6
   ATP + UDP <-> ADP + UTP  (cytosol)
   Genes: WP_078684799.1 or WP_078685113.1

47. Nucleoside triphosphate pyrophosphorylase (utp), EC 3.6.1.8
   H2O + UTP -> H+ + Diphosphate + UMP  (cytosol)
   Genes: WP_078685331.1

48. Ribonucleoside triphosphate reductase  UTP, EC 1.17.4.2
   Reduced thioredoxin + UTP -> DUTP + H2O + Oxidized thioredoxin  (cytosol)
   Genes: WP_078685151.1 or WP_078685264.1

49. DUTP diphosphatase, EC 3.6.1.23
   DUTP + H2O -> DUMP + H+ + Diphosphate  (cytosol)
   Genes: WP_078685103.1

50. Thymidylate synthase, EC 2.1.1.45
   DUMP + 5,10-Methylenetetrahydrofolate -> 7,8-Dihydrofolate + DTMP  (cytosol)
   Genes: WP_078683778.1

51. DTMP kinase, EC 2.7.4.9
   ATP + DTMP <-> ADP + DTDP  (cytosol)
   Genes: WP_078683503.1

52. Nucleoside-diphosphate kinase (ATP:dTDP), EC 2.7.4.6
   ATP + DTDP <-> ADP + DTTP  (cytosol)
   Genes: WP_078684799.1 or WP_078685113.1

53. Nucleoside triphosphate pyrophosphorylase (dttp), EC 3.6.1.19
   DTTP + H2O -> DTMP + H+ + Diphosphate  (cytosol)
   Genes: WP_078685331.1

54. Uridylate kinase (dUMP), EC 2.7.4.9
   ATP + DUMP <-> ADP + DUDP  (cytosol)
   Genes: WP_078684359.1

55. Nucleoside-diphosphate kinase (ATP:dUDP), EC 2.7.4.6
   ATP + DUDP <-> ADP + DUTP  (cytosol)
   Genes: WP_078684799.1 or WP_078685113.1

56. Nicotinate-nucleotide adenylyltransferase, EC 2.7.7.18
   ATP + H+ + Nicotinate D-ribonucleotide <-> Deamino-NAD+ + Diphosphate  (cytosol)
   Genes: WP_078683854.1

57. 5'-nucleotidase (CMP), EC 3.1.3.91
   CMP + H2O -> Cytidine + Phosphate  (cytosol)
   Genes: WP_078683506.1

58. 5'-nucleotidase (AMP), EC 3.1.3.5
   AMP + H2O -> Adenosine + Phosphate  (cytosol)
   Genes: WP_078683506.1

59. Adenosine kinase, EC 2.7.1.74
   Adenosine + ATP -> ADP + AMP + H+  (cytosol)
   Genes: WP_078683915.1 or WP_078684799.1

60. Nucleoside-triphosphatase (GTP), EC 3.6.5.6
   GTP + H2O -> GDP + H+ + Phosphate  (cytosol)
   Genes: WP_078685661.1

61. Nucleoside triphosphate pyrophosphorylase (gtp), EC 3.6.1.8
   GTP + H2O -> GMP + H+ + Diphosphate  (cytosol)
   Genes: WP_078685331.1 or WP_078685580.1

62. Nucleoside triphosphate pyrophosphorylase (atp), EC 3.6.1.8
   ATP + H2O -> AMP + H+ + Diphosphate  (cytosol)
   Genes: WP_078685331.1

63. Pyruvate kinase(2), EC 2.7.1.40
   H+ + Phosphoenolpyruvate + UDP -> Pyruvate + UTP  (cytosol)
   Genes: WP_078683706.1

64. Pyruvate kinase(3), EC 2.7.1.40
   GDP + H+ + Phosphoenolpyruvate -> GTP + Pyruvate  (cytosol)
   Genes: WP_078683706.1

65. Ribonucleoside-diphosphate reductase (ADP), EC 1.17.4.1
   ADP + Reduced thioredoxin -> DADP + H2O + Oxidized thioredoxin  (cytosol)
   Genes: WP_078684690.1 or WP_078686103.1

66. Deoxyadenylate kinase, EC 2.7.4.3
   ATP + DAMP <-> ADP + DADP  (cytosol)
   Genes: WP_078684670.1 or WP_078684799.1

67. Nucleoside-diphosphate kinase (ATP:dADP), EC 2.7.4.6
   ATP + DADP <-> ADP + DATP  (cytosol)
   Genes: WP_078684799.1 or WP_078685113.1

68. Nucleoside triphosphate pyrophosphorylase (datp), EC 3.6.1.19
   DATP + H2O -> DAMP + H+ + Diphosphate  (cytosol)
   Genes: WP_078685331.1

69. 5'-nucleotidase (dAMP), EC 3.1.3.89
   DAMP + H2O -> Deoxyadenosine + Phosphate  (cytosol)
   Genes: WP_078683506.1

70. Deoxyadenosine deaminase, EC 3.5.4.4
   Deoxyadenosine + H+ + H2O -> Deoxyinosine + Ammonium  (cytosol)

71. Ribonucleoside-diphosphate reductase (GDP), EC 1.17.4.1
   GDP + Reduced thioredoxin -> DGDP + H2O + Oxidized thioredoxin  (cytosol)
   Genes: WP_078684690.1 or WP_078686103.1

72. Deoxyguanylate kinase (dGMP:ATP), EC 2.7.4.8
   ATP + DGMP <-> ADP + DGDP  (cytosol)
   Genes: WP_078685484.1

73. Nucleoside-diphosphate kinase (ATP:dGDP), EC 2.7.4.6
   ATP + DGDP <-> ADP + DGTP  (cytosol)
   Genes: WP_078684799.1 or WP_078685113.1

74. Nucleoside triphosphate pyrophosphorylase (dgtp), EC 3.6.1.19
   DGTP + H2O -> DGMP + H+ + Diphosphate  (cytosol)
   Genes: WP_078685331.1 or WP_078685580.1

75. 5'-nucleotidase (dGMP), EC 3.1.3.89
   DGMP + H2O -> Deoxyguanosine + Phosphate  (cytosol)
   Genes: WP_078683506.1

76. Ribonucleoside-diphosphate reductase (UDP), EC 1.17.4.1
   Reduced thioredoxin + UDP -> DUDP + H2O + Oxidized thioredoxin  (cytosol)
   Genes: WP_078684690.1 or WP_078686103.1

77. Ribonucleoside triphosphate reductase  ATP, EC 1.17.4.2
   ATP + Reduced thioredoxin -> DATP + H2O + Oxidized thioredoxin  (cytosol)
   Genes: WP_078685151.1 or WP_078685264.1

78. Ribonucleoside triphosphate reductase  GTP, EC 1.17.4.2
   GTP + Reduced thioredoxin -> DGTP + H2O + Oxidized thioredoxin  (cytosol)
   Genes: WP_078685151.1 or WP_078685264.1

Genes: WP_078684799.1, WP_078683915.1, WP_078685578.1, WP_078684856.1, WP_078685916.1, WP_078684670.1, WP_078685484.1, WP_078683401.1, WP_078683580.1, WP_078683847.1, WP_078684388.1, WP_078684668.1, WP_078684836.1, WP_078684966.1, WP_078685075.1, WP_078685677.1, WP_078685695.1, WP_078685851.1, WP_078685896.1, WP_078683503.1, WP_078685103.1, WP_078683800.1, WP_078685193.1, WP_078683989.1, WP_078683996.1, WP_078685113.1, WP_078683854.1, WP_078683506.1, WP_078685661.1, WP_078685331.1, WP_078685580.1, WP_078685711.1, WP_078683960.1, WP_078684426.1, WP_078685161.1, WP_078683706.1, WP_078684690.1, WP_078686103.1, WP_078685151.1, WP_078685264.1, WP_078683778.1, WP_078684359.1, WP_078683913.1, WP_078684324.1